Organism: Manihot esculenta
Source: MapMan bin assignment (MapMan store resource 540)

Genes assigned to this bin (1):
- LOC110627200 (pre-mRNA-splicing factor syf2)

MapMan bin: RNA processing > pre-RNA splicing > spliceosome-associated non-snRNP MOS4-associated complex (MAC) > associated components > component SYF2
Identifier: 16.1.3.2.7
Parent bin: RNA processing > pre-RNA splicing > spliceosome-associated non-snRNP MOS4-associated complex (MAC) > associated components
